L-cysteine biosynthesis in Marinibacterium profundimaris

Class: Amino-acid biosynthesis. Proteins placed by automatic annotation (unreviewed entries).

Sub-pathway: L-cysteine from L-serine
Step 1 of 2: serine O-acetyltransferase (EC 2.3.1.30). Genes: ATO3_02070 (A0A225NZJ3)
  L-serine + acetyl-CoA = O-acetyl-L-serine + CoA [RHEA:24560]
